Organism: Corynebacterium durum F0235. Proteins placed by automatic annotation (unreviewed entries).

Member: ribonucleoside-diphosphate reductase (EC 1.17.4.1). Genes: HMPREF9997_00752 (L1MK26), HMPREF9997_00756 (L1MKB0)
  a 2'-deoxyribonucleoside 5'-diphosphate + [thioredoxin]-disulfide + H2O = a ribonucleoside 5'-diphosphate + [thioredoxin]-dithiol [RHEA:23252]

Pathway: DNA replication (genetic information processing) in Corynebacterium durum F0235.
